Pathway: Nicotinate and nicotinamide metabolism - Aceticella autotrophica
KEGG pathway aaut00760
Organism: Aceticella autotrophica (Prokaryotes > Bacteria > Clostridia > Aceticella)
Projected from a reference pathway through KEGG orthologs, so not all of it need apply to this organism.
Only part of this genome's gene assignments is listed here.
Class: Metabolism > Metabolism of cofactors and vitamins

NAD biosynthesis, aspartate => quinolinate => NAD (module M00115, complete in this genome)
1) L-Aspartate => Iminoaspartate. L-Aspartate + Oxygen <=> Iminoaspartate + Hydrogen peroxide (R00481, EC 1.4.3.16). Catalysed by L-aspartate oxidase: nadB (ACETAC_01910).
2) Iminoaspartate => Quinolinate. Quinolinate + 2 H2O + Orthophosphate <=> Iminoaspartate + Glycerone phosphate (R04292, EC 2.5.1.72). Catalysed by quinolinate synthase: nadA (ACETAC_01905).
3) Quinolinate => Nicotinate D-ribonucleotide. Nicotinate D-ribonucleotide + Diphosphate + CO2 <=> Quinolinate + 5-Phospho-alpha-D-ribose 1-diphosphate (R03348, EC 2.4.2.19). Catalysed by nicotinate-nucleotide pyrophosphorylase (carboxylating): nadC (ACETAC_01915).
4) Nicotinate D-ribonucleotide <=> Deamino-NAD+. ATP + Nicotinate D-ribonucleotide <=> Diphosphate + Deamino-NAD+ (R03005, EC 2.7.7.18). Catalysed by nicotinate-nucleotide adenylyltransferase: ACETAC_08140.
5) Deamino-NAD+ => NAD+. ATP + Deamino-NAD+ + L-Glutamine + H2O <=> AMP + Diphosphate + NAD+ + L-Glutamate (R00257, EC 6.3.5.1). Catalysed by NAD+ synthase (glutamine-hydrolysing): ACETAC_02290.

Further reactions
- Nicotinate D-ribonucleotide <=> Nicotinate. Nicotinate D-ribonucleotide + Diphosphate + ADP + Orthophosphate <=> Nicotinate + 5-Phospho-alpha-D-ribose 1-diphosphate + ATP + H2O + H+ (R01724, EC 6.3.4.21). Catalysed by nicotinate phosphoribosyltransferase: ACETAC_02960.
- Nicotinate D-ribonucleotide => Nicotinate D-ribonucleoside. Nicotinate D-ribonucleotide + H2O <=> Nicotinate D-ribonucleoside + Orthophosphate (R03346, EC 3.1.3.5). Catalysed by 5'/3'-nucleotidase: surE (ACETAC_05515).
- Nicotinate D-ribonucleoside <=> Nicotinate. Nicotinate D-ribonucleoside + Orthophosphate <=> Nicotinate + alpha-D-Ribose 1-phosphate + H+ (R02295, EC 2.4.2.1). Catalysed by purine-nucleoside phosphorylase: deoD (ACETAC_02690).
- Nicotinamide D-ribonucleotide <=> NAD+. ATP + Nicotinamide D-ribonucleotide <=> Diphosphate + NAD+ (R00137, EC 2.7.7.18). Catalysed by nicotinate-nucleotide adenylyltransferase: ACETAC_08140.
- NAD+ => NADP+. ATP + NAD+ <=> ADP + NADP+ (R00104, EC 2.7.1.23). Catalysed by NAD+ kinase: ACETAC_06150.
- Nicotinamide D-ribonucleotide => Nicotinamide-beta-riboside. Nicotinamide D-ribonucleotide + H2O <=> Nicotinamide-beta-riboside + Orthophosphate (R02323, EC 3.1.3.5). Catalysed by 5'/3'-nucleotidase: surE.
- Nicotinamide-beta-riboside <=> Nicotinamide. Nicotinamide-beta-riboside + Orthophosphate <=> Nicotinamide + alpha-D-Ribose 1-phosphate (R02294, EC 2.4.2.1). Catalysed by purine-nucleoside phosphorylase: deoD.

Modules complete in this genome
- NAD biosynthesis, aspartate => quinolinate => NAD (M00115)
